Pathway: Chloroalkane and chloroalkene degradation - Gallibacterium anatis
KEGG pathway gan00625
Organism: Gallibacterium anatis (Prokaryotes > Bacteria > other Gammaproteobacteria > Gallibacterium)
Projected from a reference pathway through KEGG orthologs, so not all of it need apply to this organism.
Class: Metabolism > Xenobiotics biodegradation and metabolism

[Reactions]
Chloroacetaldehyde => Chloroacetic acid. Chloroacetaldehyde + NAD+ + H2O <=> Chloroacetic acid + NADH + H+ (R05286, EC 1.2.1.3). Catalysed by aldehyde dehydrogenase (NAD+): UMN179_01656.
trans-3-Chloro-2-propene-1-ol => trans-3-Chloroallyl aldehyde. trans-3-Chloro-2-propene-1-ol + NAD+ <=> trans-3-Chloroallyl aldehyde + NADH + H+ (R05233, EC 1.1.1.1). Catalysed by acetaldehyde dehydrogenase / alcohol dehydrogenase: UMN179_01404.
trans-3-Chloroallyl aldehyde => trans-3-Chloroacrylic acid. trans-3-Chloroallyl aldehyde + H2O <=> trans-3-Chloroacrylic acid + 2 H+ (R05237, EC 1.2.1.3). Catalysed by aldehyde dehydrogenase (NAD+): UMN179_01656.
cis-3-Chloro-2-propene-1-ol => cis-3-Chloroallyl aldehyde. cis-3-Chloro-2-propene-1-ol + NAD+ <=> cis-3-Chloroallyl aldehyde + NADH + H+ (R05234, EC 1.1.1.1). Catalysed by acetaldehyde dehydrogenase / alcohol dehydrogenase: UMN179_01404.
cis-3-Chloroallyl aldehyde => cis-3-Chloroacrylic acid. cis-3-Chloroallyl aldehyde + H2O <=> cis-3-Chloroacrylic acid + 2 H+ (R05238, EC 1.2.1.3). Catalysed by aldehyde dehydrogenase (NAD+): UMN179_01656.
